L-tyrosine biosynthesis in Paxillus rubicundulus Ve08.2h10

Class: Amino-acid biosynthesis. Proteins placed by automatic annotation (unreviewed entries).

Sub-pathway: (4-hydroxyphenyl)pyruvate from prephenate (NADP(+) route)
Step 1 of 1: prephenate dehydrogenase (NADP(+)) (EC 1.3.1.13). Genes: PAXRUDRAFT_829810 (A0A0D0D6V9)
  prephenate + NADP(+) = 3-(4-hydroxyphenyl)pyruvate + CO2 + NADPH [RHEA:21640]
